A KEGG organism pathway
Organism: Flavobacterium cupriresistens (Prokaryotes > Bacteria > Bacteroidota > Flavobacterium)
The steps and any description are KEGG's general ones. This genome's genes are matched to them by orthology.

[Reaction sequence 1]
Step 1: Acetyl-CoA <=> Acetyl phosphate. Acetyl-CoA + Orthophosphate <=> CoA + Acetyl phosphate (R00230, EC 2.3.1.8). Catalysed by phosphate acetyltransferase: pta (LNP23_13930).
Step 2: Acetyl phosphate <=> Acetate. ATP + Acetate <=> ADP + Acetyl phosphate (R00315, EC 2.7.2.1). Catalysed by acetate kinase: LNP23_13935.

[Reaction sequence 2 (genes listed for only part of it)]
Step 1: Acetyl-CoA => Pyruvate. Reaction R01196 or R10866. No gene is listed for this step.
Step 2: Pyruvate => Phosphoenolpyruvate. ATP + Pyruvate + Orthophosphate <=> AMP + Phosphoenolpyruvate + Diphosphate (R00206, EC 2.7.9.1). Catalysed by pyruvate, orthophosphate dikinase: ppdK (LNP23_16545).
Step 3: Phosphoenolpyruvate => Oxaloacetate. Orthophosphate + Oxaloacetate <=> H2O + Phosphoenolpyruvate + CO2 (R00345, EC 4.1.1.31). Catalysed by phosphoenolpyruvate carboxylase: LNP23_16820.
Step 4: Oxaloacetate => (S)-Malate. (S)-Malate + NAD+ <=> Oxaloacetate + NADH + H+ (R00342, EC 1.1.1.37). Catalysed by malate dehydrogenase: mdh (LNP23_11790).
Step 5: (S)-Malate <=> Fumarate. (S)-Malate <=> Fumarate + H2O (R01082, EC 4.2.1.2). Catalysed by fumarate hydratase, class I: LNP23_04150; fumarate hydratase, class II: fumC (LNP23_20810).
Step 6: Fumarate <=> Succinate. Quinone + Succinate <=> Hydroquinone + Fumarate (R02164, EC 1.3.5.1). Catalysed by succinate dehydrogenase flavoprotein subunit: LNP23_03285; succinate dehydrogenase iron-sulfur subunit: LNP23_03280; succinate dehydrogenase cytochrome b subunit: LNP23_03290.
Step 7: Succinate => Succinyl-CoA. ATP + Succinate + CoA <=> ADP + Orthophosphate + Succinyl-CoA (R00405, EC 6.2.1.5). Catalysed by succinyl-CoA synthetase alpha subunit: sucD (LNP23_15760); succinyl-CoA synthetase beta subunit: sucC (LNP23_11290).
Step 8: Succinyl-CoA => 2-Oxoglutarate. Reaction R01197. No gene is listed for this step.
Step 9: 2-Oxoglutarate => Isocitrate. Isocitrate + NADP+ <=> 2-Oxoglutarate + CO2 + NADPH + H+ (R00267, EC 1.1.1.42). Catalysed by isocitrate dehydrogenase: LNP23_11385.
Step 10: Isocitrate => cis-Aconitate. Isocitrate <=> cis-Aconitate + H2O (R01900, EC 4.2.1.3). Catalysed by aconitate hydratase 2 / 2-methylisocitrate dehydratase: LNP23_09955; aconitate hydratase A / 2-methylisocitrate dehydratase: LNP23_09960.
Step 11: cis-Aconitate => Citrate. Citrate <=> cis-Aconitate + H2O (R01325, EC 4.2.1.3). Catalysed by aconitate hydratase 2 / 2-methylisocitrate dehydratase: LNP23_09955; aconitate hydratase A / 2-methylisocitrate dehydratase: LNP23_09960.
Step 12: Citrate => (3S)-Citryl-CoA. Reaction R01322. No gene is listed for this step.
Step 13: (3S)-Citryl-CoA => Oxaloacetate + Acetyl-CoA. Reaction R00354. No gene is listed for this step.

[Further reactions]
Acetyl-CoA => Malonyl-CoA. ATP + Acetyl-CoA + HCO3- <=> ADP + Orthophosphate + Malonyl-CoA (R00742, EC 6.4.1.2). Catalysed by acetyl-CoA carboxylase, biotin carboxylase subunit: accC (LNP23_03150); acetyl-CoA carboxylase carboxyl transferase subunit alpha: LNP23_00250; acetyl-CoA carboxylase carboxyl transferase subunit beta: accD (LNP23_07155); acetyl-CoA carboxylase biotin carboxyl carrier protein: accB (LNP23_03155).
(S)-Methylmalonyl-CoA => (R)-Methylmalonyl-CoA. (R)-Methylmalonyl-CoA <=> (S)-Methylmalonyl-CoA (R02765, EC 5.1.99.1). Catalysed by methylmalonyl-CoA/ethylmalonyl-CoA epimerase: mce (LNP23_03190).
(R)-Methylmalonyl-CoA <=> Succinyl-CoA (R00833, EC 5.4.99.2). Catalysed by methylmalonyl-CoA mutase: LNP23_00045, scpA (LNP23_00050).
Acetoacetyl-CoA => Acetyl-CoA. 2 Acetyl-CoA <=> CoA + Acetoacetyl-CoA (R00238, EC 2.3.1.9). Catalysed by acetyl-CoA C-acetyltransferase: LNP23_14740, LNP23_19675.
10-Formyltetrahydrofolate => 5,10-Methenyltetrahydrofolate. 5,10-Methenyltetrahydrofolate + H2O <=> 10-Formyltetrahydrofolate + H+ (R01655, EC 3.5.4.9). Catalysed by methylenetetrahydrofolate dehydrogenase (NADP+) / methenyltetrahydrofolate cyclohydrolase: LNP23_01210.
5,10-Methenyltetrahydrofolate => 5,10-Methylenetetrahydrofolate. 5,10-Methylenetetrahydrofolate + NADP+ <=> 5,10-Methenyltetrahydrofolate + NADPH (R01220, EC 1.5.1.5). Catalysed by methylenetetrahydrofolate dehydrogenase (NADP+) / methenyltetrahydrofolate cyclohydrolase: LNP23_01210.
5,10-Methylenetetrahydrofolate => 5-Methyltetrahydrofolate. 5-Methyltetrahydrofolate + NAD+ <=> 5,10-Methylenetetrahydrofolate + NADH + H+ (R07168, EC 1.5.1.54). Catalysed by methylenetetrahydrofolate reductase (NADH): metF (LNP23_07415).
Acetate => Acetyl-CoA. ATP + Acetate + CoA <=> AMP + Diphosphate + Acetyl-CoA (R00235, EC 6.2.1.1). Catalysed by acetyl-CoA synthetase: acs (LNP23_15575).

The pathway described above: Carbon fixation pathways in prokaryotes - Flavobacterium cupriresistens
KEGG pathway fcg00720
Class: Metabolism > Energy metabolism

[Modules complete in this genome]
Phosphate acetyltransferase-acetate kinase pathway, acetyl-CoA => acetate (M00579)
